A KEGG organism pathway
Organism: Corynebacterium heidelbergense (Prokaryotes > Bacteria > Actinomycetota > Corynebacterium)
Projected from a reference pathway through KEGG orthologs, so not all of it need apply to this organism.

Reaction sequence 1
(1) L-Serine => O-Acetyl-L-serine. L-Serine + Acetyl-CoA <=> O-Acetyl-L-serine + CoA (R00586, EC 2.3.1.30). Catalysed by serine O-acetyltransferase: cysE (CHEID_01995).
(2) O-Acetyl-L-serine + Hydrogen sulfide => L-Cysteine. O-Acetyl-L-serine + Hydrogen sulfide <=> L-Cysteine + Acetate (R00897, EC 2.5.1.47). Catalysed by cysteine synthase: cysK (CHEID_02000).

Reaction sequence 2 (genes listed for only part of it)
(1) Sulfate <=> Adenylyl sulfate. ATP + Sulfate <=> Diphosphate + Adenylyl sulfate (R00529, EC 2.7.7.4). Catalysed by sulfate adenylyltransferase subunit 1: cysNC (CHEID_01315); sulfate adenylyltransferase subunit 2: cysD (CHEID_01310).
(2) Adenylyl sulfate => 3'-Phosphoadenylyl sulfate. Reaction R00509. No gene is listed for this step.
(3) 3'-Phosphoadenylyl sulfate => Sulfite. Thioredoxin + 3'-Phosphoadenylyl sulfate <=> Thioredoxin disulfide + Sulfite + Adenosine 3',5'-bisphosphate (R02021, EC 1.8.4.8). Catalysed by phosphoadenosine phosphosulfate reductase: cysH (CHEID_01305).
(4) Sulfite <=> Hydrogen sulfide. Hydrogen sulfide + 6 Oxidized ferredoxin + 3 H2O <=> Sulfite + 6 Reduced ferredoxin + 6 H+ (R00859, EC 1.8.7.1). Catalysed by sulfite reductase (ferredoxin): sir (CHEID_01275).

Further reactions
- 3'-Phosphoadenylyl sulfate => Adenylyl sulfate. 3'-Phosphoadenylyl sulfate + H2O <=> Adenylyl sulfate + Orthophosphate (R00508, EC 3.1.3.7). Catalysed by 3'(2'), 5'-bisphosphate nucleotidase: cysQ (CHEID_02580).
- O-Succinyl-L-homoserine + Hydrogen sulfide => Succinate + L-Homocysteine. O-Succinyl-L-homoserine + Hydrogen sulfide <=> L-Homocysteine + Succinate (R01288, EC 2.5.1.48). Catalysed by cystathionine gamma-synthase: metB (CHEID_00335).
- Thiosulfate => Sulfite. Thiosulfate + Cyanide ion <=> Sulfite + Thiocyanate (R01931, EC 2.8.1.1). Catalysed by thiosulfate/3-mercaptopyruvate sulfurtransferase: sseA1 (CHEID_01075), sseA2 (CHEID_08495).
- L-Homoserine => O-Succinyl-L-homoserine. Succinyl-CoA + L-Homoserine <=> CoA + O-Succinyl-L-homoserine (R01777, EC 2.3.1.46). Catalysed by homoserine O-acetyltransferase/O-succinyltransferase: metX (CHEID_08625).
- Alkanesulfonate => Sulfite. Alkanesulfonate + Reduced FMN + Oxygen <=> Aldehyde + FMN + Sulfite + H2O (R07210, EC 1.14.14.5). Catalysed by alkanesulfonate monooxygenase: ssuD (CHEID_00035).
- Methanesulfonic acid => Sulfite. Methanesulfonic acid + Reduced FMN + Oxygen <=> FMN + Sulfite + H2O + Formaldehyde (R10206, EC 1.14.14.34, 1.14.14.5). Catalysed by alkanesulfonate monooxygenase: ssuD.

Other genes on the map
- tauA (CHEID_10405): Taurine-binding periplasmic protein precursor [K15551]
- ssuC (CHEID_10400): Putative aliphatic sulfonates transport permease protein SsuC [K15552]
- cmpD (CHEID_10410): Bicarbonate transport ATP-binding protein CmpD [K15555; EC 7.6.2.14]

This pathway is Sulfur metabolism - Corynebacterium heidelbergense.
KEGG pathway chei00920
Class: Metabolism > Energy metabolism

Modules complete in this genome
- Cysteine biosynthesis, serine => cysteine (M00021)
